Pathway: Novobiocin biosynthesis - Sulfitobacter sp. SK012
KEGG pathway sulz00401
Organism: Sulfitobacter sp. SK012 (Prokaryotes > Bacteria > Alphaproteobacteria > Sulfitobacter)
Derived from the reference map by orthology, which does not show that the pathway is active here.
Class: Metabolism > Biosynthesis of other secondary metabolites

Reactions
* L-Tyrosine <=> 3-(4-Hydroxyphenyl)pyruvate. L-Tyrosine + 2-Oxoglutarate <=> 3-(4-Hydroxyphenyl)pyruvate + L-Glutamate (R00734, EC 2.6.1.1, 2.6.1.57, 2.6.1.9). Catalysed by aspartate aminotransferase: C1J03_16375; aspartate aminotransferase: C1J03_21360; histidinol-phosphate aminotransferase: C1J03_07355, C1J03_04360, C1J03_21760; aromatic-amino-acid transaminase: C1J03_24510.
* Prephenate => 3-(4-Hydroxyphenyl)pyruvate. Prephenate + NAD+ <=> 3-(4-Hydroxyphenyl)pyruvate + CO2 + NADH + H+ (R01728, EC 1.3.1.12). Catalysed by cyclohexadieny/prephenate dehydrogenase: C1J03_04365.
